GMP biosynthesis in Thermosulfurimonas marina

Class: Purine metabolism. Proteins placed by automatic annotation (unreviewed entries).

Sub-pathway: GMP from XMP (L-Gln route)
Step 1 of 1: GMP synthase (glutamine-hydrolyzing) (EC 6.3.5.2). Genes: guaA (FVE67_08075, A0A6H1WU90)
  XMP + L-glutamine + ATP + H2O = GMP + L-glutamate + AMP + diphosphate + 2 H(+) [RHEA:11680]
